Lyases: carbon-nitrogen lyases (EC 4.3) in the metabolic network seed_Seed196627_4 of Corynebacterium glutamicum (strain ATCC 13032 / DSM 20300 / JCM 1318 / BCRC 11384 / CCUG 27702 / LMG 3730 / NBRC 12168 / NCIMB 10025 / NRRL B-2784 / 534)

- L-ornithine ammonia-lyase (cyclizing; L-proline-forming) (rxn00471): L-ornithine => L-proline + NH4(+) [cytoplasm]. Genes: peg.2018. EC 4.3.1.12
- L-threonine ammonia-lyase (2-oxobutanoate-forming) (rxn00737): L-threonine => 2-oxobutanoate + NH4(+) [cytoplasm]. Genes: peg.1841 or peg.863. EC 4.3.1.19, 4.3.1.17
- L-Aspartate-4-semialdehyde hydro-lyase (adding pyruvate and cyclizing) (rxn01644): pyruvate + L-aspartate 4-semialdehyde => H(+) + (S)-2,3-dihydrodipicolinate + 2 H2O [cytoplasm]. Genes: peg.1411 or peg.1458. EC 4.3.3.7
- 2-(Nomega-L-arginino)succinate arginine-lyase (fumarate-forming) (rxn00802): H(+) + fumarate + L-arginine <=> Argininosuccinic acid [cytoplasm]. Genes: peg.1591. EC 4.3.2.1
- Pyridoxal 5-phosphate synthase (rxn05144): D-glyceraldehyde 3-phosphate + D-ribulose 5-phosphate + L-glutamine => pyridoxal 5'-phosphate + H(+) + L-glutamate + phosphate + 3 H2O [cytoplasm]. Genes: peg.681 and peg.682. EC 4.3.3.6
- L-serine ammonia-lyase (rxn00165): L-serine => pyruvate + NH4(+) [cytoplasm]. Genes: peg.2171. EC 4.3.1.17, 4.3.1.19
- R04558 (rxn03135): 5-[(5-phospho-1-deoxy-D-ribulos-1-ylimino)methylamino]-1-(5-phospho-beta-D-ribosyl)imidazole-4-carboxamide + L-glutamine => 5-amino-1-(5-phospho-beta-D-ribosyl)imidazole-4-carboxamide + D-erythro-1-(imidazol-4-yl)glycerol 3-phosphate + H(+) + L-glutamate [cytoplasm]. Genes: peg.1752 and peg.1811. EC 4.3.2.10
- 1-(5'-Phosphoribosyl)-5-amino-4-(N-succinocarboxamide)-imidazole AMP-lyase (rxn03136): 5-amino-1-(5-phospho-beta-D-ribosyl)imidazole-4-carboxamide + fumarate <=> (2S)-2-[5-amino-1-(5-phospho-beta-D-ribosyl)imidazole-4-carboxamido]succinate [cytoplasm]. Genes: peg.1523. EC 4.3.2.2
- N6-(1,2-dicarboxyethyl)AMP AMP-lyase (fumarate-forming) (rxn00800): N6-(1,2-Dicarboxyethyl)-AMP <=> AMP + 4 H(+) + fumarate [cytoplasm]. Genes: peg.1523. EC 4.3.2.2
- L-Aspartate ammonia-lyase (rxn00347): L-aspartate <=> NH4(+) + fumarate [cytoplasm]. Genes: peg.1807. EC 4.3.1.1
